Glycolysis / Gluconeogenesis - Calonectris borealis (Cory's shearwater)
KEGG pathway cbor00010
Organism: Calonectris borealis (Cory's shearwater) (Eukaryotes > Animals > Birds > other Neoaves)
Derived from the reference map by orthology, which does not show that the pathway is active here.
Only part of this genome's gene assignments is listed here.
Class: Metabolism > Carbohydrate metabolism

[Glycolysis (Embden-Meyerhof pathway), glucose => pyruvate (module M00001, complete in this genome)]
(1) alpha-D-Glucose => alpha-D-Glucose 6-phosphate. ATP + alpha-D-Glucose <=> ADP + alpha-D-Glucose 6-phosphate (R01786, EC 2.7.1.1, 2.7.1.2). Catalysed by hexokinase: 142084085, 142084086, HK3 (142088714), 142093427; glucokinase: GCK (142093434). Alternatively: alpha-D-Glucose + ADP <=> alpha-D-Glucose 6-phosphate + AMP (R09085, EC 2.7.1.147). Catalysed by ADP-dependent glucokinase: ADPGK (142086889).
(2) alpha-D-Glucose 6-phosphate <=> D-Fructose 6-phosphate (R13199, EC 5.3.1.9). Catalysed by glucose-6-phosphate isomerase: GPI (142087298).
(3) D-Fructose 6-phosphate => D-Fructose 1,6-bisphosphate. ATP + D-Fructose 6-phosphate <=> ADP + D-Fructose 1,6-bisphosphate (R00756, EC 2.7.1.11). Catalysed by 6-phosphofructokinase 1: PFKM (142073817), PFKP (142079606), PFKL (142085683).
(4) D-Fructose 1,6-bisphosphate <=> Glycerone phosphate + D-Glyceraldehyde 3-phosphate (R01068, EC 4.1.2.13). Catalysed by fructose-bisphosphate aldolase, class I: ALDOB (142075242), 142077370, ALDOC (142090577).
(5) Glycerone phosphate <=> D-Glyceraldehyde 3-phosphate. D-Glyceraldehyde 3-phosphate <=> Glycerone phosphate (R01015, EC 5.3.1.1). Catalysed by triosephosphate isomerase (TIM): TPI1 (142088864).
(6) D-Glyceraldehyde 3-phosphate <=> 3-Phospho-D-glyceroyl phosphate. D-Glyceraldehyde 3-phosphate + Orthophosphate + NAD+ <=> 3-Phospho-D-glyceroyl phosphate + NADH + H+ (R01061, EC 1.2.1.12). Catalysed by glyceraldehyde 3-phosphate dehydrogenase (phosphorylating): GAPDH (142089215).
(7) 3-Phospho-D-glyceroyl phosphate <=> 3-Phospho-D-glycerate. ATP + 3-Phospho-D-glycerate <=> ADP + 3-Phospho-D-glyceroyl phosphate (R01512, EC 2.7.2.3). Catalysed by phosphoglycerate kinase: PGK1 (142087815).
(8) 3-Phospho-D-glycerate <=> 2-Phospho-D-glycerate. 2-Phospho-D-glycerate <=> 3-Phospho-D-glycerate (R01518, EC 5.4.2.11). Catalysed by 2,3-bisphosphoglycerate-dependent phosphoglycerate mutase: PGAM1 (142084316); bisphosphoglycerate/phosphoglycerate mutase: BPGM (142086657).
(9) 2-Phospho-D-glycerate <=> Phosphoenolpyruvate. 2-Phospho-D-glycerate <=> Phosphoenolpyruvate + H2O (R00658, EC 4.2.1.11). Catalysed by enolase 1/2/3: ENO3 (142074461), ENO2 (142090834), ENO1 (142092410); enolase 4: ENO4 (142084428).
(10) Phosphoenolpyruvate => Pyruvate. ATP + Pyruvate <=> ADP + Phosphoenolpyruvate (R00200, EC 2.7.1.40). Catalysed by pyruvate kinase: PKM (142086894).

[Gluconeogenesis, oxaloacetate => fructose-6P (module M00003, complete in this genome)]
(1) Oxaloacetate => Phosphoenolpyruvate. GTP + Oxaloacetate <=> GDP + Phosphoenolpyruvate + CO2 (R00431, EC 4.1.1.32). Catalysed by phosphoenolpyruvate carboxykinase (GTP): 142074594, PCK1 (142089747). Alternatively: ITP + Oxaloacetate <=> IDP + Phosphoenolpyruvate + CO2 (R00726, EC 4.1.1.32). Catalysed by phosphoenolpyruvate carboxykinase (GTP): 142074594, PCK1.
(2) Phosphoenolpyruvate <=> 2-Phospho-D-glycerate. Reaction R00658 (ENO3, ENO2, ENO1, ENO4), as in step 9 of module M00001.
(3) 2-Phospho-D-glycerate <=> 3-Phospho-D-glycerate. Reaction R01518 (PGAM1, BPGM), as in step 8 of module M00001.
(4) 3-Phospho-D-glycerate <=> 3-Phospho-D-glyceroyl phosphate. Reaction R01512 (PGK1), as in step 7 of module M00001.
(5) 3-Phospho-D-glyceroyl phosphate <=> D-Glyceraldehyde 3-phosphate. Reaction R01061 (GAPDH), as in step 6 of module M00001.
(6) D-Glyceraldehyde 3-phosphate <=> Glycerone phosphate. Reaction R01015 (TPI1), as in step 5 of module M00001.
(7) Glycerone phosphate + D-Glyceraldehyde 3-phosphate <=> D-Fructose 1,6-bisphosphate. Reaction R01068 (ALDOB, 142077370, ALDOC), as in step 4 of module M00001.
(8) D-Fructose 1,6-bisphosphate => D-Fructose 6-phosphate. D-Fructose 1,6-bisphosphate + H2O <=> D-Fructose 6-phosphate + Orthophosphate (R00762, EC 3.1.3.11). Catalysed by fructose-1,6-bisphosphatase I: 142075202, 142075791.

[Pyruvate oxidation, pyruvate => acetyl-CoA (module M00307, complete in this genome)]
(1) Pyruvate + Thiamin diphosphate => 2-(alpha-Hydroxyethyl)thiamine diphosphate. Pyruvate + Thiamin diphosphate <=> 2-(alpha-Hydroxyethyl)thiamine diphosphate + CO2 (R00014, EC 1.2.4.1). Catalysed by pyruvate dehydrogenase E1 component subunit alpha: PDHA1 (142093789); pyruvate dehydrogenase E1 component subunit beta: PDHB (142086132).
(2) 2-(alpha-Hydroxyethyl)thiamine diphosphate + Enzyme N6-(lipoyl)lysine <=> [Dihydrolipoyllysine-residue acetyltransferase] S-acetyldihydrolipoyllysine + Thiamin diphosphate (R03270, EC 1.2.4.1). Catalysed by pyruvate dehydrogenase E1 component subunit alpha: PDHA1; pyruvate dehydrogenase E1 component subunit beta: PDHB.
(3) [Dihydrolipoyllysine-residue acetyltransferase] S-acetyldihydrolipoyllysine <=> Acetyl-CoA + Enzyme N6-(dihydrolipoyl)lysine. Acetyl-CoA + Enzyme N6-(dihydrolipoyl)lysine <=> CoA + [Dihydrolipoyllysine-residue acetyltransferase] S-acetyldihydrolipoyllysine (R02569, EC 2.3.1.12). Catalysed by pyruvate dehydrogenase E2 component (dihydrolipoyllysine-residue acetyltransferase): DLAT (142092641).
- Alternative to steps 1-3: Pyruvate => Acetyl-CoA. Pyruvate + CoA + NAD+ <=> Acetyl-CoA + CO2 + NADH + H+ (R00209, EC 1.2.1.104). Catalysed by pyruvate dehydrogenase E1 component subunit alpha: PDHA1; pyruvate dehydrogenase E1 component subunit beta: PDHB; dihydrolipoyl dehydrogenase: DLD (142080405); pyruvate dehydrogenase E2 component (dihydrolipoyllysine-residue acetyltransferase): DLAT.
(4) Enzyme N6-(dihydrolipoyl)lysine <=> Enzyme N6-(lipoyl)lysine. Enzyme N6-(dihydrolipoyl)lysine + NAD+ <=> Enzyme N6-(lipoyl)lysine + NADH + H+ (R07618, EC 1.8.1.4). Catalysed by dihydrolipoyl dehydrogenase: DLD.

[Further reactions]
- alpha-D-Glucose <=> beta-D-Glucose (R01602, EC 5.1.3.3). Catalysed by aldose 1-epimerase: GALM (142081040).
- beta-D-Glucose => beta-D-Glucose 6-phosphate. ATP + beta-D-Glucose <=> ADP + beta-D-Glucose 6-phosphate (R01600, EC 2.7.1.1, 2.7.1.2). Catalysed by hexokinase: 142084085, 142084086, HK3, 142093427; glucokinase: GCK.
- beta-D-Glucose <=> beta-D-Glucose 6-phosphate. beta-D-Glucose + ADP <=> beta-D-Glucose 6-phosphate + AMP (R09086, EC 2.7.1.147). Catalysed by ADP-dependent glucokinase: ADPGK.
- alpha-D-Glucose 6-phosphate => alpha-D-Glucose. alpha-D-Glucose 6-phosphate + H2O <=> alpha-D-Glucose + Orthophosphate (R01788, EC 3.1.3.9). Catalysed by glucose-6-phosphatase: G6PC2 (142083566), G6PC3 (142091878), G6PC1 (142092034).
- alpha-D-Glucose 6-phosphate <=> beta-D-Glucose 6-phosphate (R02739, EC 5.3.1.9). Catalysed by glucose-6-phosphate isomerase: GPI.
- alpha-D-Glucose 6-phosphate <=> beta-D-Fructose 6-phosphate (R02740, EC 5.3.1.9). Catalysed by glucose-6-phosphate isomerase: GPI.
- 3-Phospho-D-glyceroyl phosphate <=> 2,3-Bisphospho-D-glycerate (R01662, EC 5.4.2.4). Catalysed by bisphosphoglycerate/phosphoglycerate mutase: BPGM.
- 2,3-Bisphospho-D-glycerate <=> 3-Phospho-D-glycerate. 2,3-Bisphospho-D-glycerate + Protein histidine <=> 3-Phospho-D-glycerate + Protein N(tau)-phospho-L-histidine (R01516, EC 5.4.2.11). Catalysed by bisphosphoglycerate/phosphoglycerate mutase: BPGM.
- 2,3-Bisphospho-D-glycerate => 2-Phospho-D-glycerate. 2,3-Bisphospho-D-glycerate + H2O <=> 2-Phospho-D-glycerate + Orthophosphate (R09532, EC 3.1.3.80). Catalysed by multiple inositol-polyphosphate phosphatase / 2,3-bisphosphoglycerate 3-phosphatase: MINPP1 (142084028).
- Acetate => Acetyl-CoA. ATP + Acetate + CoA <=> AMP + Diphosphate + Acetyl-CoA (R00235, EC 6.2.1.1). Catalysed by acetyl-CoA synthetase: ACSS1 (142081005), 142082880, ACSS2 (142089625).
- Acetaldehyde <=> Acetate. Acetaldehyde + NAD+ + H2O <=> Acetate + NADH + H+ (R00710, EC 1.2.1.3). Catalysed by aldehyde dehydrogenase (NAD+): 142074302, 142076685, ALDH2 (142090160), ALDH3A2 (142090513); aldehyde dehydrogenase family 9 member A1: ALDH9A1 (142085125); aldehyde dehydrogenase family 7 member A1: ALDH7A1 (142075890).
- Acetaldehyde <=> Acetate. Acetaldehyde + NADP+ + H2O <=> Acetate + NADPH + H+ (R00711, EC 1.2.1.5). Catalysed by aldehyde dehydrogenase (NAD(P)+): 142088309, 142088461.
- (S)-Lactate <=> Pyruvate. (S)-Lactate + NAD+ <=> Pyruvate + NADH + H+ (R00703, EC 1.1.1.27). Catalysed by L-lactate dehydrogenase: 142087071, LDHB (142087081), 142088105.
- Ethanol <=> Acetaldehyde. Ethanol + NADP+ <=> Acetaldehyde + NADPH + H+ (R00746, EC 1.1.1.2). Catalysed by alcohol dehydrogenase (NADP+): AKR1A1 (142084831).
- Ethanol <=> Acetaldehyde. Ethanol + NAD+ <=> Acetaldehyde + NADH + H+ (R00754, EC 1.1.1.1). Catalysed by S-(hydroxymethyl)glutathione dehydrogenase / alcohol dehydrogenase: 142082042; alcohol dehydrogenase 1/7: 142082037, 142082039.
- D-Glucose 1-phosphate <=> alpha-D-Glucose 6-phosphate (R00959, EC 5.4.2.2). Catalysed by phosphoglucomutase: PGM1 (142084714); phosphoglucomutase / phosphopentomutase: PGM2 (142081781).

[Modules complete in this genome]
- Glycolysis, core module involving three-carbon compounds (M00002)
- Gluconeogenesis, oxaloacetate => fructose-6P (M00003)
- Glycolysis (Embden-Meyerhof pathway), glucose => pyruvate (M00001)
- Pyruvate oxidation, pyruvate => acetyl-CoA (M00307)
